Regulon: GSMUA_Achr10G26160_001 targets
Species: Musa acuminata
Database: PlantRegMap
Method: promoter scan with the factor's binding motif, no further support

Genes with the motif in their promoter (441):
GSMUA_Achr6G34070_001 GSMUA_Achr7G06890_001 GSMUA_Achr2G02010_001 GSMUA_Achr8G33700_001 GSMUA_Achr5G09730_001 GSMUA_Achr8G13230_001 GSMUA_AchrUn_randomG18073_001 GSMUA_Achr4G14490_001 GSMUA_Achr1G23270_001 GSMUA_Achr3G16980_001 GSMUA_Achr2G20900_001 GSMUA_Achr8G24380_001 GSMUA_Achr4G08090_001 GSMUA_Achr10G04410_001 GSMUA_Achr8G17840_001 GSMUA_Achr6G27590_001 GSMUA_Achr1G16780_001 GSMUA_Achr4G19000_001 GSMUA_Achr9G10350_001 GSMUA_Achr4G03230_001 GSMUA_Achr1G06190_001 GSMUA_Achr10G28100_001 GSMUA_Achr7G15730_001 GSMUA_AchrUn_randomG14670_001 GSMUA_Achr9G30340_001
GSMUA_Achr4G01020_001 GSMUA_Achr2G11540_001 GSMUA_Achr10G30980_001 GSMUA_Achr8G26250_001 GSMUA_Achr4G00320_001 GSMUA_Achr5G14610_001 GSMUA_Achr3G06980_001 GSMUA_Achr8G26630_001 GSMUA_Achr3G16590_001 GSMUA_Achr1G10520_001 GSMUA_Achr7G15570_001 GSMUA_Achr5G13700_001 GSMUA_Achr3G06030_001 GSMUA_Achr7G13110_001 GSMUA_Achr10G21930_001 GSMUA_Achr11G12280_001 GSMUA_Achr8G16380_001 GSMUA_Achr3G11680_001 GSMUA_Achr5G13960_001 GSMUA_Achr1G10770_001 GSMUA_Achr9G03420_001 GSMUA_Achr4G12850_001 GSMUA_Achr3G27900_001 GSMUA_Achr9G07820_001 GSMUA_Achr1G13740_001
GSMUA_Achr7G03420_001 GSMUA_AchrUn_randomG02750_001 GSMUA_Achr6G23490_001 GSMUA_Achr6G12540_001 GSMUA_Achr9G17830_001 GSMUA_Achr10G10780_001 GSMUA_Achr8G16970_001 GSMUA_Achr2G19130_001 GSMUA_Achr2G02030_001 GSMUA_Achr11G01700_001 GSMUA_Achr6G11390_001 GSMUA_Achr5G18330_001 GSMUA_Achr8G32360_001 GSMUA_Achr8G05280_001 GSMUA_Achr3G21760_001 GSMUA_Achr3G27890_001 GSMUA_Achr10G22590_001 GSMUA_Achr6G06440_001 GSMUA_Achr6G00750_001 GSMUA_Achr5G20280_001 GSMUA_Achr8G17780_001 GSMUA_Achr11G08200_001 GSMUA_Achr9G18090_001 GSMUA_Achr5G13270_001 GSMUA_Achr10G24070_001
GSMUA_Achr7G11550_001 GSMUA_Achr10G08320_001 GSMUA_Achr11G18490_001 GSMUA_Achr10G00200_001 GSMUA_Achr10G13600_001 GSMUA_Achr2G04090_001 GSMUA_Achr7G02340_001 GSMUA_Achr3G24330_001 GSMUA_Achr7G14130_001 GSMUA_Achr10G05660_001 GSMUA_Achr1G02580_001 GSMUA_Achr5G06620_001 GSMUA_Achr7G21150_001 GSMUA_Achr6G04050_001 GSMUA_Achr7G24620_001 GSMUA_Achr7G13570_001 GSMUA_Achr10G05150_001 GSMUA_Achr4G12330_001 GSMUA_Achr6G00730_001 GSMUA_Achr11G01940_001 GSMUA_Achr9G02980_001 GSMUA_Achr11G14880_001 GSMUA_Achr4G32490_001 GSMUA_Achr8G28880_001 GSMUA_Achr9G09830_001
GSMUA_Achr2G17660_001 GSMUA_Achr9G02170_001 GSMUA_Achr1G12700_001 GSMUA_Achr10G25850_001 GSMUA_Achr11G02563_001 GSMUA_AchrUn_randomG23150_001 GSMUA_Achr7G26000_001 GSMUA_AchrUn_randomG15440_001 GSMUA_AchrUn_randomG07840_001 GSMUA_Achr6G18200_001 GSMUA_AchrUn_randomG14520_001 GSMUA_Achr9G19260_001 GSMUA_Achr10G11310_001 GSMUA_Achr6G35650_001 GSMUA_Achr5G14302_001 GSMUA_Achr6G02070_001 GSMUA_Achr3G23150_001 GSMUA_Achr6G30550_001 GSMUA_Achr9G28220_001 GSMUA_Achr6G01770_001 GSMUA_Achr5G03430_001 GSMUA_Achr11G09870_001 GSMUA_Achr8G00840_001 GSMUA_Achr8G18980_001 GSMUA_Achr10G08870_001
GSMUA_Achr8G21080_001 GSMUA_Achr4G28810_001 GSMUA_Achr9G03630_001 GSMUA_Achr5G07040_001 GSMUA_Achr4G09180_001 GSMUA_Achr7G23810_001 GSMUA_Achr3G28200_001 GSMUA_Achr7G21550_001 GSMUA_Achr9G23960_001 GSMUA_Achr8G22650_001 GSMUA_Achr1G00670_001 GSMUA_Achr4G27210_001 GSMUA_Achr1G06370_001 GSMUA_AchrUn_randomG22020_001 GSMUA_Achr1G19320_001 GSMUA_Achr8G12690_001 GSMUA_Achr7G20330_001 GSMUA_Achr5G29140_001 GSMUA_AchrUn_randomG08900_001 GSMUA_Achr2G05760_001 GSMUA_Achr1G14120_001 GSMUA_Achr1G23640_001 GSMUA_Achr6G07340_001 GSMUA_Achr4G05290_001 GSMUA_Achr11G05940_001
GSMUA_Achr7G07960_001 GSMUA_Achr1G12710_001 GSMUA_Achr7G03370_001 GSMUA_AchrUn_randomG14760_001 GSMUA_Achr10G22250_001 GSMUA_Achr8G08210_001 GSMUA_Achr8G34540_001 GSMUA_Achr8G24370_001 GSMUA_Achr11G16060_001 GSMUA_Achr10G30690_001 GSMUA_Achr8G29530_001 GSMUA_Achr2G16410_001 GSMUA_Achr8G00700_001 GSMUA_Achr2G16190_001 GSMUA_Achr1G05080_001 GSMUA_Achr7G24040_001 GSMUA_Achr9G26280_001 GSMUA_AchrUn_randomG11970_001 GSMUA_Achr10G16380_001 GSMUA_AchrUn_randomG08710_001 GSMUA_Achr9G08070_001 GSMUA_AchrUn_randomG24920_001 GSMUA_Achr8G34360_001 GSMUA_Achr7G21570_001 GSMUA_Achr8G25400_001
GSMUA_Achr9G06330_001 GSMUA_Achr11G09560_001 GSMUA_Achr4G14780_001 GSMUA_Achr6G06530_001 GSMUA_Achr9G19280_001 GSMUA_Achr2G05850_001 GSMUA_Achr11G25170_001 GSMUA_Achr11G15980_001 GSMUA_AchrUn_randomG13290_001 GSMUA_Achr3G23340_001 GSMUA_Achr7G21170_001 GSMUA_Achr11G08362_001 GSMUA_Achr8G25000_001 GSMUA_Achr3G06570_001 GSMUA_Achr4G01720_001 GSMUA_Achr11G11420_001 GSMUA_Achr2G07750_001 GSMUA_Achr8G15260_001 GSMUA_Achr10G22550_001 GSMUA_Achr2G21050_001 GSMUA_Achr10G06390_001 GSMUA_Achr3G22180_001 GSMUA_Achr11G23742_001 GSMUA_Achr5G05190_001 GSMUA_Achr1G02050_001
GSMUA_Achr5G12480_001 GSMUA_Achr10G14270_001 GSMUA_AchrUn_randomG13930_001 GSMUA_Achr7G23450_001 GSMUA_AchrUn_randomG18713_001 GSMUA_Achr10G31520_001 GSMUA_AchrUn_randomG06150_001 GSMUA_Achr3G12770_001 GSMUA_Achr2G09780_001 GSMUA_Achr8G16040_001 GSMUA_Achr4G15960_001 GSMUA_Achr8G23720_001 GSMUA_Achr2G05500_001 GSMUA_Achr7G20260_001 GSMUA_Achr5G13940_001 GSMUA_Achr8G01780_001 GSMUA_Achr8G13610_001 GSMUA_Achr9G28430_001 GSMUA_Achr8G29280_001 GSMUA_Achr6G02540_001 GSMUA_AchrUn_randomG07210_001 GSMUA_Achr3G25490_001 GSMUA_Achr11G01110_001 GSMUA_Achr2G02930_001 GSMUA_Achr11G05490_001
GSMUA_Achr6G11530_001 GSMUA_Achr4G01840_001 GSMUA_Achr3G11790_001 GSMUA_Achr11G14080_001 GSMUA_Achr11G02564_001 GSMUA_Achr11G05740_001 GSMUA_Achr1G25692_001 GSMUA_Achr5G03330_001 GSMUA_Achr8G20710_001 GSMUA_AchrUn_randomG10110_001 GSMUA_AchrUn_randomG22350_001 GSMUA_Achr7G18360_001 GSMUA_Achr1G22930_001 GSMUA_AchrUn_randomG26640_001 GSMUA_Achr4G13040_001 GSMUA_Achr1G27230_001 GSMUA_Achr5G09560_001 GSMUA_Achr2G02450_001 GSMUA_Achr5G16540_001 GSMUA_Achr11G00560_001 GSMUA_Achr4G20090_001 GSMUA_Achr8G02390_001 GSMUA_Achr11G23730_001 GSMUA_Achr5G04730_001 GSMUA_Achr9G04940_001
GSMUA_Achr7G25340_001 GSMUA_Achr1G25780_001 GSMUA_AchrUn_randomG15970_001 GSMUA_Achr3G15970_001 GSMUA_Achr2G01390_001 GSMUA_AchrUn_randomG05610_001 GSMUA_Achr4G02020_001 GSMUA_Achr6G20000_001 GSMUA_Achr3G25170_001 GSMUA_Achr10G15970_001 GSMUA_Achr1G27080_001 GSMUA_Achr3G04720_001 GSMUA_Achr2G19430_001 GSMUA_Achr4G07180_001 GSMUA_Achr3G10640_001 GSMUA_Achr3G20570_001 GSMUA_Achr10G15960_001 GSMUA_Achr8G06410_001 GSMUA_Achr3G19910_001 GSMUA_Achr6G12550_001 GSMUA_Achr6G08020_001 GSMUA_Achr8G01690_001 GSMUA_Achr1G18200_001 GSMUA_Achr4G07230_001 GSMUA_Achr3G23000_001
GSMUA_Achr1G20050_001 GSMUA_Achr7G16890_001 GSMUA_AchrUn_randomG08760_001 GSMUA_Achr4G30110_001 GSMUA_Achr4G00650_001 GSMUA_AchrUn_randomG05110_001 GSMUA_Achr6G34080_001 GSMUA_Achr10G08150_001 GSMUA_Achr3G12850_001 GSMUA_Achr4G31430_001 GSMUA_Achr6G11190_001 GSMUA_Achr3G21550_001 GSMUA_AchrUn_randomG14710_001 GSMUA_Achr6G16190_001 GSMUA_Achr7G01170_001 GSMUA_Achr5G27720_001 GSMUA_Achr8G13480_001 GSMUA_Achr6G25250_001 GSMUA_Achr1G20600_001 GSMUA_Achr10G20950_001 GSMUA_Achr8G23130_001 GSMUA_Achr6G12492_001 GSMUA_Achr6G04230_001 GSMUA_Achr7G01180_001 GSMUA_Achr5G08410_001
GSMUA_Achr6G36430_001 GSMUA_Achr2G22480_001 GSMUA_Achr7G03180_001 GSMUA_Achr2G08860_001 GSMUA_AchrUn_randomG26810_001 GSMUA_Achr1G17080_001 GSMUA_Achr2G06640_001 GSMUA_Achr9G22540_001 GSMUA_Achr4G01550_001 GSMUA_Achr6G21970_001 GSMUA_Achr6G15290_001 GSMUA_Achr5G28180_001 GSMUA_Achr4G09560_001 GSMUA_Achr2G08820_001 GSMUA_Achr5G00380_001 GSMUA_Achr9G06400_001 GSMUA_Achr3G23460_001 GSMUA_Achr6G15890_001 GSMUA_Achr10G04370_001 GSMUA_Achr7G26670_001 GSMUA_Achr2G02300_001 GSMUA_Achr4G13560_001 GSMUA_Achr1G01940_001 GSMUA_Achr6G26770_001 GSMUA_AchrUn_randomG21160_001
GSMUA_Achr9G01180_001 GSMUA_Achr4G30120_001 GSMUA_Achr3G30150_001 GSMUA_Achr4G18930_001 GSMUA_Achr6G13470_001 GSMUA_Achr7G24890_001 GSMUA_Achr3G17510_001 GSMUA_Achr5G06490_001 GSMUA_Achr7G17260_001 GSMUA_Achr6G09030_001 GSMUA_Achr3G29100_001 GSMUA_Achr7G01350_001 GSMUA_Achr9G06230_001 GSMUA_Achr1G21830_001 GSMUA_Achr2G06600_001 GSMUA_Achr3G14960_001 GSMUA_AchrUn_randomG28380_001 GSMUA_Achr6G23382_001 GSMUA_Achr8G32240_001 GSMUA_Achr4G26270_001 GSMUA_Achr1G27940_001 GSMUA_Achr5G03990_001 GSMUA_Achr3G17410_001 GSMUA_Achr3G10830_001 GSMUA_Achr7G01530_001
GSMUA_Achr10G02680_001 GSMUA_Achr7G00650_001 GSMUA_Achr1G22720_001 GSMUA_Achr7G25840_001 GSMUA_Achr11G18300_001 GSMUA_Achr7G07480_001 GSMUA_Achr7G01480_001 GSMUA_Achr10G26630_001 GSMUA_Achr6G01610_001 GSMUA_Achr11G20670_001 GSMUA_Achr9G20180_001 GSMUA_Achr8G27560_001 GSMUA_AchrUn_randomG12170_001 GSMUA_Achr10G20010_001 GSMUA_AchrUn_randomG03060_001 GSMUA_Achr9G25720_001 GSMUA_Achr8G33460_001 GSMUA_Achr8G25420_001 GSMUA_Achr3G25470_001 GSMUA_Achr7G22210_001 GSMUA_Achr6G33040_001 GSMUA_Achr5G03730_001 GSMUA_Achr5G23950_001 GSMUA_Achr2G21890_001 GSMUA_Achr4G08760_001
GSMUA_Achr11G05080_001 GSMUA_Achr2G15980_001 GSMUA_Achr2G08590_001 GSMUA_Achr3G27870_001 GSMUA_Achr11G11650_001 GSMUA_Achr4G10290_001 GSMUA_Achr3G04710_001 GSMUA_Achr6G15110_001 GSMUA_Achr3G12470_001 GSMUA_AchrUn_randomG03850_001 GSMUA_AchrUn_randomG15320_001 GSMUA_Achr3G27180_001 GSMUA_Achr1G26190_001 GSMUA_Achr8G27720_001 GSMUA_AchrUn_randomG01000_001 GSMUA_Achr6G16030_001 GSMUA_Achr7G20880_001 GSMUA_AchrUn_randomG07640_001 GSMUA_Achr3G17790_001 GSMUA_Achr4G19090_001 GSMUA_Achr9G00340_001 GSMUA_Achr9G28300_001 GSMUA_Achr6G26340_001 GSMUA_Achr3G02480_001 GSMUA_Achr4G26150_001
GSMUA_Achr7G06190_001 GSMUA_Achr6G13220_001 GSMUA_Achr8G29260_001 GSMUA_Achr4G31690_001 GSMUA_Achr3G16230_001 GSMUA_Achr10G17490_001 GSMUA_Achr4G11070_001 GSMUA_Achr4G07310_001 GSMUA_AchrUn_randomG04610_001 GSMUA_AchrUn_randomG23920_001 GSMUA_Achr3G20290_001 GSMUA_Achr3G07360_001 GSMUA_Achr10G11750_001 GSMUA_AchrUn_randomG27740_001 GSMUA_Achr8G10300_001 GSMUA_Achr4G05810_001 GSMUA_Achr5G03720_001 GSMUA_Achr11G13550_001 GSMUA_Achr10G16230_001 GSMUA_AchrUn_randomG05020_001 GSMUA_Achr8G13300_001 GSMUA_Achr6G08450_001 GSMUA_Achr11G16720_001 GSMUA_AchrUn_randomG21102_001 GSMUA_Achr9G25730_001
GSMUA_Achr7G08260_001 GSMUA_Achr5G22840_001 GSMUA_Achr6G31170_001 GSMUA_Achr6G32680_001 GSMUA_Achr3G06940_001 GSMUA_AchrUn_randomG14370_001 GSMUA_Achr8G02510_001 GSMUA_Achr6G02220_001 GSMUA_Achr6G28300_001 GSMUA_Achr8G15610_001 GSMUA_Achr10G28220_001 GSMUA_AchrUn_randomG11310_001 GSMUA_Achr3G23060_001 GSMUA_Achr9G22770_001 GSMUA_Achr2G05930_001 GSMUA_Achr4G12620_001
